Organism: Calamus simplicifolius
Source: MapMan bin assignment (PLAZA 5.0)

Type-I-residues E3 ligase (2):
CALSI_Maker00047775, CALSI_Maker00005642

Type-II-residues E3 ligase (3):
CALSI_Maker00008960, CALSI_Maker00021701, CALSI_Maker00045120

MapMan bin: Protein homeostasis > ubiquitin-proteasome system > N-degron pathways > Arg/N-degron pathway > Arg/N-recognin activities
Identifier: 19.2.1.2.2
Parent bin: Protein homeostasis > ubiquitin-proteasome system > N-degron pathways > Arg/N-degron pathway
Child terms with annotated genes: Protein homeostasis > ubiquitin-proteasome system > N-degron pathways > Arg/N-degron pathway > Arg/N-recognin activities > type-I-residues E3 ubiquitin ligase (PRT6) (2); Protein homeostasis > ubiquitin-proteasome system > N-degron pathways > Arg/N-degron pathway > Arg/N-recognin activities > type-II-residues E3 ubiquitin ligase (PRT1) (3)
